Glycolysis in Cycloclasticus zancles 78-ME

Genome GCF_000442595.1 (Gammaproteobacteria); 10 of 18 orthologous groups present.

- Pgi, Glucose-6-phosphate isomerase (COG0166; EC 5.3.1.9): CYCME_RS02285 (WP_020932022.1, 541 aa)
  alpha-D-glucose 6-phosphate = beta-D-fructose 6-phosphate
- PfkA, 6-phosphofructokinase, ATP- or PPi-dependent (COG0205; EC 2.7.1.11;EC 2.7.1.90): CYCME_RS01935 (WP_015006835.1, 420 aa)
  beta-D-fructose 6-phosphate + ATP = beta-D-fructose 1,6-bisphosphate + ADP + H(+); beta-D-fructose 6-phosphate + diphosphate = beta-D-fructose 1,6-bisphosphate + phosphate + H(+)
- RbsK, 6-phosphofructokinase, ribokinase family (COG0524; EC 2.7.1.11): CYCME_RS02390 (WP_015006754.1, 331 aa)
  beta-D-fructose 6-phosphate + ATP = beta-D-fructose 1,6-bisphosphate + ADP + H(+)
- Fba, Fructose bisphosphate aldolase, class II (COG0191; EC 4.1.2.13): CYCME_RS09615 (WP_015005433.1, 354 aa)
  beta-D-fructose 1,6-bisphosphate = D-glyceraldehyde 3-phosphate + dihydroxyacetone phosphate
- TpiA, Triosephosphate isomerase (COG0149; EC 5.3.1.1): CYCME_RS04990 (WP_020932304.1, 248 aa)
  D-glyceraldehyde 3-phosphate = dihydroxyacetone phosphate
- GapA, Glyceraldehyde-3-phosphate dehydrogenase (COG0057; EC 1.2.1.12): CYCME_RS01840 (WP_020931955.1, 323 aa), CYCME_RS05520 (WP_020932366.1, 338 aa), CYCME_RS09950 (WP_020932927.1, 481 aa)
  D-glyceraldehyde 3-phosphate + phosphate + NAD(+) = (2R)-3-phospho-glyceroyl phosphate + NADH + H(+)
- Pgk, 3-phosphoglycerate kinase (COG0126; EC 2.7.2.3): CYCME_RS01845 (WP_020931956.1, 391 aa)
  (2R)-3-phosphoglycerate + ATP = (2R)-3-phospho-glyceroyl phosphate + ADP
- GpmI, Phosphoglycerate mutase, BPG-independent (COG0696; EC 5.4.2.12): CYCME_RS00180 (WP_223253248.1, 512 aa)
  (2R)-2-phosphoglycerate = (2R)-3-phosphoglycerate
- Eno, Enolase (COG0148; EC 4.2.1.11): CYCME_RS07605 (WP_016390759.1, 426 aa)
  (2R)-2-phosphoglycerate = phosphoenolpyruvate + H2O
- PykF, Pyruvate kinase (COG0469; EC 2.7.1.40): CYCME_RS08985 (WP_020932811.1, 479 aa)
  pyruvate + ATP = phosphoenolpyruvate + ADP + H(+)
Not found in this genome: Glk (COG0837), Hxk (COG5026), OxdD (COG2140), Pfk2 (COG4809), Fba1 (COG3588), FbaB (COG1830), GpmA (COG0588), ApgM (COG3635)
